Pathway: Acute myeloid leukemia - Odobenus rosmarus divergens (Pacific walrus)
KEGG pathway oro05221
Organism: Odobenus rosmarus divergens (Pacific walrus) (Eukaryotes > Animals > Mammals > Carnivora)
Projected from a reference pathway through KEGG orthologs, so not all of it need apply to this organism.
Class: Human Diseases > Cancer: specific types

Interactions and regulation (reference wiring, genes placed by orthology)
- KIT activates PIK3CA group (PIK3CA, PIK3CB, PIK3CD, PIK3R1, PIK3R2, PIK3R3), GRB2 and STAT3/STAT5A/STAT5B.
- GRB2 activates SOS1/SOS2.
- SOS1/SOS2 activates HRAS group (HRAS, KRAS, NRAS, 101367134 [HRAS]).
- HRAS group activates PIK3CA group and BRAF/RAF1/ARAF.
- PIK3CA group is linked to AKT2/AKT3/AKT1 via Phosphatidylinositol-3,4,5-trisphosphate.
- AKT2/AKT3/AKT1 activates CHUK/IKBKB/IKBKG and MTOR by phosphorylation.
- AKT2/AKT3/AKT1 inhibits BAD by phosphorylation.
- CHUK/IKBKB/IKBKG acts indirectly on NFKB1/RELA.
- MTOR activates RPS6KB1/RPS6KB2.
- MTOR inhibits EIF4EBP1.
- BRAF/RAF1/ARAF activates MAP2K1/MAP2K2 by phosphorylation.
- MAP2K1/MAP2K2 activates MAPK1/MAPK3 by phosphorylation.
- STAT3/STAT5A/STAT5B induces expression of PIM1 and PIM2.
- FLT3 activates PIK3CA group, GRB2 and STAT3/STAT5A/STAT5B.
- FLT3 inhibits CEBPA and SPI1.
- SPI1 has lost its interaction with CD14, ITGAM and 101381082 [FCGR1A].
- CEBPA has lost its interaction with PER2.
- NRAS activates PIK3CA group and BRAF/RAF1/ARAF.
- KRAS activates PIK3CA group and BRAF/RAF1/ARAF.
- RUNX1 has lost its interaction with CSF1R, MPO and CSF2.
- RUNX1/RUNX1T1 inhibits CEBPA and SPI1.
- RUNX1/RUNX1T1 induces expression of JUP.
- JUP induces expression of CCND1, MYC and PPARD.
- JUP binds TCF7 group (TCF7, TCF7L1, TCF7L2, LEF1).
- SPI1 has lost its interaction with CSF1R.
- RARA/PML induces expression of CCNA2/CCNA1, JUP, RARA/ZBTB16 and MYC.
- RARA/PML inhibits SPI1.
- RARA/PML represses expression of CEBPE and BCL2A1.
- RARA/ZBTB16 induces expression of CCNA2/CCNA1 and JUP.
- RARA/ZBTB16 represses expression of DUSP6.

Genes
- PIK3CA (101370689): phosphatidylinositol 4,5-bisphosphate 3-kinase catalytic subunit alpha isoform [K00922; EC 2.7.1.153]
- PIK3CB (101385241): phosphatidylinositol 4,5-bisphosphate 3-kinase catalytic subunit beta isoform isoform X1 [K00922; EC 2.7.1.153]
- PIK3CD (101385267): phosphatidylinositol 4,5-bisphosphate 3-kinase catalytic subunit delta isoform [K00922; EC 2.7.1.153]
- BAD (101375422): bcl2-associated agonist of cell death [K02158]
- BCL2A1 (101384910): bcl-2-related protein A1 [K02162]
- NFKB1 (101371488): nuclear factor NF-kappa-B p105 subunit isoform X1 [K02580]
- TCF7 (101376237): transcription factor 7 isoform X3 [K02620]
- PER2 (101368281): period circadian protein 2 [K02633]
- PIK3R1 (101370100): phosphatidylinositol 3-kinase regulatory subunit alpha isoform X1 [K02649]
- PIK3R2 (101371800): phosphatidylinositol 3-kinase regulatory subunit beta [K02649]
- PIK3R3 (101374787): phosphatidylinositol 3-kinase regulatory subunit gamma [K02649]
- 101367134: GTPase HRas-like [K02833]
- HRAS (101372786): GTPase HRas isoform X1 [K02833]
- SOS1 (101369947): son of sevenless homolog 1 isoform X1 [K03099]
- SOS2 (101385114): son of sevenless homolog 2 isoform X1 [K03099]
- GRB2 (101362094): growth factor receptor-bound protein 2 isoform X1 [K04364]
- BRAF (101377465): serine/threonine-protein kinase B-raf [K04365; EC 2.7.11.1]
- RAF1 (101372149): RAF proto-oncogene serine/threonine-protein kinase isoform X2 [K04366; EC 2.7.11.1]
- MAP2K1 (101365373): dual specificity mitogen-activated protein kinase kinase 1 isoform X1 [K04368; EC 2.7.12.2]
- MAP2K2 (101376586): dual specificity mitogen-activated protein kinase kinase 2 [K04369; EC 2.7.12.2]
- MAPK1 (101372573): mitogen-activated protein kinase 1 isoform X1 [K04371; EC 2.7.11.24]
- MAPK3 (101382213): mitogen-activated protein kinase 3 isoform X1 [K04371; EC 2.7.11.24]
- MYC (101369253): myc proto-oncogene protein [K04377]
- CD14 (101376703): monocyte differentiation antigen CD14 [K04391]
- AKT2 (101374757): RAC-beta serine/threonine-protein kinase isoform X1 [K04456; EC 2.7.11.1]
- AKT3 (101382320): RAC-gamma serine/threonine-protein kinase isoform X1 [K04456; EC 2.7.11.1]
- AKT1 (101383166): RAC-alpha serine/threonine-protein kinase isoform X1 [K04456; EC 2.7.11.1]
- CHUK (101364103): inhibitor of nuclear factor kappa-B kinase subunit alpha [K04467; EC 2.7.11.10]
- TCF7L1 (101382778): transcription factor 7-like 1 [K04490]
- TCF7L2 (101385846): transcription factor 7-like 2 isoform X3 [K04491]
- LEF1 (101372325): lymphoid enhancer-binding factor 1 isoform X2 [K04492]
- CCND1 (101371532): G1/S-specific cyclin-D1 [K04503]
- PPARD (101363250): peroxisome proliferator-activated receptor delta isoform X1 [K04504]
- RPS6KB1 (101365998): ribosomal protein S6 kinase beta-1 isoform X1 [K04688; EC 2.7.11.1]
- RPS6KB2 (101381996): ribosomal protein S6 kinase beta-2 isoform X2 [K04688; EC 2.7.11.1]
- STAT3 (101373587): signal transducer and activator of transcription 3 isoform X1 [K04692]
- PIM1 (101372024): serine/threonine-protein kinase pim-1 [K04702; EC 2.7.11.1]
- RELA (101381225): transcription factor p65 [K04735]
- CSF1R (101374504): macrophage colony-stimulating factor 1 receptor [K05090; EC 2.7.10.1]
- KIT (101372059): mast/stem cell growth factor receptor Kit isoform X7 [K05091; EC 2.7.10.1]
- FLT3 (101382975): receptor-type tyrosine-protein kinase FLT3 [K05092; EC 2.7.10.1]
- CSF2 (101365120): granulocyte-macrophage colony-stimulating factor [K05427]
- ITGAM (101374774): integrin alpha-M [K06461]
- 101381082: high affinity immunoglobulin gamma Fc receptor I [K06498]
- CCNA2 (101363224): cyclin-A2 isoform X1 [K06627]
- CCNA1 (101371477): cyclin-A1 [K06627]
- MTOR (101363844): LOW QUALITY PROTEIN: serine/threonine-protein kinase mTOR [K07203; EC 2.7.11.1]
- EIF4EBP1 (101386736): eukaryotic translation initiation factor 4E-binding protein 1 [K07205]
- IKBKB (101375346): inhibitor of nuclear factor kappa-B kinase subunit beta isoform X1 [K07209; EC 2.7.11.10]
- IKBKG (101384959): NF-kappa-B essential modulator isoform X2 [K07210]
- KRAS (101370458): GTPase KRas isoform X2 [K07827]
- NRAS (101363525): GTPase NRas [K07828]
- RUNX1 (101367976): runt-related transcription factor 1 [K08367]
- RARA (101381332): retinoic acid receptor alpha isoform X1 [K08527]
- PIM2 (101383457): serine/threonine-protein kinase pim-2 [K08806; EC 2.7.11.1]
- ARAF (101372839): serine/threonine-protein kinase A-Raf [K08845; EC 2.7.11.1]
- CEBPA (101368354): CCAAT/enhancer-binding protein alpha [K09055]
- SPI1 (101375564): transcription factor PU.1 isoform X2 [K09438]
- CEBPE (101364997): CCAAT/enhancer-binding protein epsilon [K10051]
- RUNX1T1 (101379574): protein CBFA2T1 isoform X1 [K10053]
- PML (101365827): protein PML [K10054; EC 2.3.2.-]
- ZBTB16 (101365084): zinc finger and BTB domain-containing protein 16 [K10055]
- JUP (101365540): junction plakoglobin [K10056]
- MPO (101380182): myeloperoxidase isoform X1 [K10789; EC 1.11.2.2]
- STAT5A (101372719): signal transducer and activator of transcription 5A isoform X1 [K11223]
- STAT5B (101372217): signal transducer and activator of transcription 5B isoform X2 [K11224]
- DUSP6 (101378028): dual specificity protein phosphatase 6 isoform X1 [K21946; EC 3.1.3.16, 3.1.3.48]
